One subsystem of AGORA2 Escherichia coli ERR2221214, a genome-scale metabolic model of Escherichia coli ERR2221214, version 2.01: 27 reactions and 22 genes.

- (R)-2,3-Dihydroxy-3-methylpentanoate + NADP+ <=> (R)-3-Hydroxy-3-methyl-2-oxopentanoate + H+ + NADPH in the cytosol. (R)-2,3-Dihydroxy-3-methylpentanoate:NADP+ oxidoreductase (EC 1.1.1.86), encoded by ERR2221214.contigs.RAST.CDS.458. MetaNetX MNXR83171.
- (S)-2-Aceto-2-hydroxybutanoate <=> (R)-3-Hydroxy-3-methyl-2-oxopentanoate in the cytosol. (S)-2-Aceto-2-hydroxybutanoate isomerase (EC 1.1.1.86, 5.4.99.3), encoded by ERR2221214.contigs.RAST.CDS.458. MetaNetX MNXR76597.
- 2 isobutyryl-CoA(4-) + O2 => 2 2-Methylprop-2-enoyl-CoA + 2 H2O in the cytosol. acyl-CoA dehydrogenase (Isobutiryl-CoA) (EC 1.3.8.1), encoded by ERR2221214.contigs.RAST.CDS.34. MetaNetX MNXR428.
- (R)-2,3-Dihydroxy-3-methylbutanoate => 3-methyl-2-oxobutanoate + H2O in the cytosol. dihydroxy-acid dehydratase (2,3-dihydroxy-3-methylbutanoate) (EC 4.2.1.9), encoded by ERR2221214.contigs.RAST.CDS.455. MetaNetX MNXR68691.
- 3-Carboxy-3-hydroxy-4-methylpentanoate + CoA + H+ <=> 3-methyl-2-oxobutanoate + Acetyl-CoA + H2O in the cytosol. 3-methyl-2-oxobutanoate synthase (EC 2.3.3.13, 4.1.3.12), encoded by ERR2221214.contigs.RAST.CDS.2020. MetaNetX MNXR3135.
- 2-Oxoglutarate + L-valine <=> 3-methyl-2-oxobutanoate + L-glutamate in the cytosol. Valine Transaminase (EC 2.6.1.42, 2.6.1.6), encoded by ERR2221214.contigs.RAST.CDS.454. KEGG R01214; MetaNetX MNXR96230.
- Pyruvate + L-valine <=> 3-methyl-2-oxobutanoate + L-alanine in the cytosol. Valine-pyruvate aminotransferase, reversible (EC 2.6.1.66), encoded by ERR2221214.contigs.RAST.CDS.2657. MetaNetX MNXR5342.
- 2-Oxoglutarate + L-isoleucine <=> 3-methyl-2-oxopentanoate + L-glutamate in the cytosol. Isoleucine Transaminase (EC 2.6.1.42), encoded by ERR2221214.contigs.RAST.CDS.454. Rhea 24804; KEGG R02199; MetaNetX MNXR96228.
- 3-methyl-2-oxopentanoate + CoA + NAD+ => 2-methylbutanoyl-CoA(4-) + CO2 + NADH in the cytosol. 2-oxoisovalerate dehydrogenase (acylating; 3-methyl-2-oxopentanoate) (EC 1.2.1.25), no gene assigned. MetaNetX MNXR79602.
- 2 2-methylbutanoyl-CoA(4-) + O2 => 2 2-methylcrotonoyl-CoA(4-) + 2 H2O in the cytosol. (S)-2-methylbutanoyl-CoA:oxygen 2,3-oxidoreductase (EC 1.3.8.1), encoded by ERR2221214.contigs.RAST.CDS.34. MetaNetX MNXR79601.
- 2-Oxoglutarate + L-leucine <=> 4-methyl-2-oxopentanoate + L-glutamate in the cytosol. Leucine Transaminase (EC 2.6.1.42, 2.6.1.6, 2.6.1.67), encoded by ERR2221214.contigs.RAST.CDS.454. Rhea 18324; KEGG R01090; MetaNetX MNXR96229.
- 4-methyl-2-oxopentanoate + CoA + NAD+ <=> CO2 + Isovaleryl-CoA + NADH in the cytosol. 2-oxoisovalerate dehydrogenase (acylating; 4-methyl-2-oxopentaoate) (EC 1.2.1.25), no gene assigned. MetaNetX MNXR3955.
- (R)-2,3-Dihydroxy-3-methylpentanoate => 3-methyl-2-oxopentanoate + H2O in the cytosol. Dihydroxy-acid dehydratase (2,3-dihydroxy-3-methylpentanoate) (EC 4.2.1.9), encoded by ERR2221214.contigs.RAST.CDS.455. MetaNetX MNXR79704.
- 3-hydroxy-2-methylpropanoate + NAD+ => 2-methyl-3-oxopropanoate + H+ + NADH in the cytosol. 3 hydroxyisobutyrate dehydrogenase (EC 1.1.1.31), encoded by ERR2221214.contigs.RAST.CDS.4433 or ERR2221214.contigs.RAST.CDS.549. MetaNetX MNXR2960.
- 3-Carboxy-2-hydroxy-4-methylpentanoate + NAD+ <=> 3-Carboxy-4-methyl-2-oxopentanoate + H+ + NADH in the cytosol. 3-isopropylmalate dehydrogenase (EC 1.1.1.85), encoded by ERR2221214.contigs.RAST.CDS.2021. MetaNetX MNXR3132.
- 3-Carboxy-4-methyl-2-oxopentanoate + H+ => 4-methyl-2-oxopentanoate + CO2 in the cytosol. 2-Oxo-4-methyl-3-carboxypentanoate decarboxylation (EC 1.1.1.85), no gene assigned. MetaNetX MNXR3962.
- 3-Carboxy-2-hydroxy-4-methylpentanoate <=> 2-Isopropylmaleate + H2O in the cytosol. 3-isopropylmalate dehydratase (EC 4.2.1.33), encoded by ERR2221214.contigs.RAST.CDS.2023 or ERR2221214.contigs.RAST.CDS.2022 or (ERR2221214.contigs.RAST.CDS.2023 and ERR2221214.contigs.RAST.CDS.2022). MetaNetX MNXR3134.
- 2-Isopropylmaleate + H2O <=> 3-Carboxy-3-hydroxy-4-methylpentanoate in the cytosol. 2-isopropylmalate hydratase (EC 4.2.1.33), encoded by ERR2221214.contigs.RAST.CDS.2023 or ERR2221214.contigs.RAST.CDS.2022 or (ERR2221214.contigs.RAST.CDS.2022 and ERR2221214.contigs.RAST.CDS.2023). MetaNetX MNXR3133.
- (R)-2,3-Dihydroxy-3-methylbutanoate + NADP+ <=> (S)-2-Acetolactate + H+ + NADPH in the cytosol. ketol-acid reductoisomerase (2,3-dihydroxy-3-methylbutanoate) (EC 1.1.1.86), encoded by ERR2221214.contigs.RAST.CDS.458. MetaNetX MNXR69294.
- (S)-2-Acetolactate + Thiamine diphosphate <=> Hydroxy ethyl Thiamin diphosphate + Pyruvate in the cytosol. 2-Acetolactate pyruvate-lyase (carboxylating) (EC 2.2.1.6), encoded by (ERR2221214.contigs.RAST.CDS.2017 or ERR2221214.contigs.RAST.CDS.1774 or ERR2221214.contigs.RAST.CDS.675 or ERR2221214.contigs.RAST.CDS.453) and (ERR2221214.contigs.RAST.CDS.1775 or ERR2221214.contigs.RAST.CDS.2018 or ERR2221214.contigs.RAST.CDS.452). MetaNetX MNXR70454.
- 2-Oxobutanoate + Hydroxy ethyl Thiamin diphosphate <=> (S)-2-Aceto-2-hydroxybutanoate + Thiamine diphosphate in the cytosol. (S)-2-Aceto-2-hydroxybutanoate pyruvate-lyase (carboxylating) (EC 2.2.1.6), encoded by (ERR2221214.contigs.RAST.CDS.2018 or ERR2221214.contigs.RAST.CDS.452 or ERR2221214.contigs.RAST.CDS.1775) and (ERR2221214.contigs.RAST.CDS.453 or ERR2221214.contigs.RAST.CDS.675 or ERR2221214.contigs.RAST.CDS.1774 or ERR2221214.contigs.RAST.CDS.2017). MetaNetX MNXR79679.
- H+ + Pyruvate + Thiamine diphosphate => CO2 + Hydroxy ethyl Thiamin diphosphate in the cytosol. pyruvatethiamin diphosphate acetaldehydetransferase (EC 2.2.1.6), encoded by ((ERR2221214.contigs.RAST.CDS.2018 or ERR2221214.contigs.RAST.CDS.452 or ERR2221214.contigs.RAST.CDS.1775) and (ERR2221214.contigs.RAST.CDS.453 or ERR2221214.contigs.RAST.CDS.675 or ERR2221214.contigs.RAST.CDS.1774 or ERR2221214.contigs.RAST.CDS.2017)) or ERR2221214.contigs.RAST.CDS.1246. MetaNetX MNXR73600.
- S-Acetyldihydrolipoamide + Thiamine diphosphate => Hydroxy ethyl Thiamin diphosphate + lipoamide in the cytosol. Lipoamide synthase (EC 1.2.4.1), encoded by ERR2221214.contigs.RAST.CDS.1246. MetaNetX MNXR79609.
- (S)-2-Acetolactate <=> 2-Oxo-3-hydroxyisovalerate in the cytosol. (S)-2-Acetolactate isomerase (EC 5.4.99.3, 1.1.1.86), encoded by ERR2221214.contigs.RAST.CDS.458. MetaNetX MNXR74397.
- (R)-2,3-Dihydroxy-3-methylbutanoate + NADP+ <=> 2-Oxo-3-hydroxyisovalerate + H+ + NADPH in the cytosol. ketol-acid reductoisomerase (2,3-dihydroxy-3-methylbutanoate) (EC 1.1.1.86), encoded by ERR2221214.contigs.RAST.CDS.458. MetaNetX MNXR74267.
- 2-methylacetoacetyl-CoA(4-) + CoA => Acetyl-CoA + Propanoyl-CoA in the cytosol. 2-Methylacetyl-CoA thiolase (EC 2.3.1.16), encoded by ERR2221214.contigs.RAST.CDS.548 or ERR2221214.contigs.RAST.CDS.4434. MetaNetX MNXR342.
- CoA + NAD+ + Propanal => H+ + NADH + Propanoyl-CoA in the cytosol. methylmalonate-semialdehyde dehydrogenase (propanol) (EC 1.2.1.27), encoded by ERR2221214.contigs.RAST.CDS.4093. MetaNetX MNXR3606.

Subsystem: Valine, leucine, and isoleucine metabolism